Tetrahydrofolate biosynthesis in Streptomyces sparsogenes DSM 40356

Class: Cofactor biosynthesis. Proteins placed by automatic annotation (unreviewed entries).

Sub-pathway: 2-amino-4-hydroxy-6-hydroxymethyl-7,8-dihydropteridine diphosphate from 7,8-dihydroneopterin triphosphate
Step 3 of 4: dihydroneopterin aldolase (EC 4.1.2.25). Genes: SPAR_15877 (A0A1R1SJI9)
  7,8-dihydroneopterin = 6-hydroxymethyl-7,8-dihydropterin + glycolaldehyde [RHEA:10540]
Step 4 of 4: 2-amino-4-hydroxy-6-hydroxymethyldihydropteridine diphosphokinase (EC 2.7.6.3). Genes: SPAR_15872 (A0A1R1SJR1)
  6-hydroxymethyl-7,8-dihydropterin + ATP = (7,8-dihydropterin-6-yl)methyl diphosphate + AMP + H(+) [RHEA:11412]

Sub-pathway: 7,8-dihydrofolate from 2-amino-4-hydroxy-6-hydroxymethyl-7,8-dihydropteridine diphosphate and 4-aminobenzoate
Step 1 of 2: dihydropteroate synthase (EC 2.5.1.15). Genes: SPAR_15887 (A0A1R1SJK4)
  (7,8-dihydropterin-6-yl)methyl diphosphate + 4-aminobenzoate = 7,8-dihydropteroate + diphosphate [RHEA:19949]

Not placed at a step:
Other members. Genes: SPAR_08111 (A0A1R1SPP5)
